Pathway: DNA replication - Bartonella vinsonii subsp. berkhoffii
KEGG pathway bvn03030
Organism: Bartonella vinsonii subsp. berkhoffii (Prokaryotes > Bacteria > Alphaproteobacteria > Bartonella)
Derived from the reference map by orthology, which does not show that the pathway is active here.
Class: Genetic Information Processing > Replication and repair

[Genes]
- dnaQ (BVwin_00050): DNA polymerase III subunit epsilon [K02342; EC 2.7.7.7]
- dnaE (BVwin_08670): DNA polymerase III subunit alpha [K02337; EC 2.7.7.7]
- dnaX (BVwin_02120): DNA polymerase III subunit gamma/tau [K02343; EC 2.7.7.7]
- dnaC (BVwin_07540): DNA polymerase III subunit delta prime [K02341; EC 2.7.7.7]
- holA (BVwin_14720): DNA polymerase III subunit delta [K02340; EC 2.7.7.7]
- holC (BVwin_04830): DNA polymerase III subunit chi [K02339; EC 2.7.7.7]
- dnaN (BVwin_01070): DNA polymerase III subunit beta [K02338; EC 2.7.7.7]
- BVwin_02740: replicative DNA helicase DnaB [K02314; EC 5.6.2.3]
- dnaB (BVwin_04650): replicative DNA helicase [K02314; EC 5.6.2.3]
- BVwin_05550: replicative DNA helicase DnaB [K02314; EC 5.6.2.3]
- dnaG (BVwin_09860): DNA primase [K02316; EC 2.7.7.101]
- ssb (BVwin_06590): single-strand binding protein [K03111]
- ssb (BVwin_06610): single-strand binding protein [K03111]
- ssb (BVwin_08890): single-strand binding protein [K03111]
- ssb (BVwin_10880): single-strand binding protein [K03111]
- rnhA (BVwin_03410): ribonuclease HI [K03469; EC 3.1.26.4]
- rnhB (BVwin_03210): ribonuclease HII [K03470; EC 3.1.26.4]
- polA (BVwin_00060): DNA polymerase I [K02335; EC 2.7.7.7]
- ligA (BVwin_09520): NAD-dependent DNA ligase LigA [K01972; EC 6.5.1.2]
